Pyrimidine degradation in Dyella thiooxydans ATSB10

Genome GCF_001641285.1 (Gammaproteobacteria); 6 of 7 orthologous groups present.

- SsuD, Pyrimidine monooxygenase RutA (COG2141; EC 1.14.99.46): ATSB10_RS06600 (WP_063671450.1, 332 aa)
  (1) uracil + FMNH2 + NADH + O2 = (Z)-3-ureidoacrylate + FMN + NAD(+) + H2O + H(+). (2) thymine + FMNH2 + NADH + O2 = (Z)-2-methylureidoacrylate + FMN + NAD(+) + H2O + H(+)
- PncA, Ureidoacrylate amidohydrolase (COG1335; EC 3.5.1.110): ATSB10_RS00940 (WP_063670010.1, 190 aa), ATSB10_RS07050 (WP_063671603.1, 185 aa), ATSB10_RS13945 (WP_063673370.1, 214 aa), ATSB10_RS14705 (WP_063673503.1, 187 aa), ATSB10_RS17130 (WP_063673932.1, 216 aa)
  (1) (Z)-3-ureidoacrylate + H2O + H(+) = (Z)-3-aminoacrylate + NH4(+) + CO2. (2) (Z)-2-methylureidoacrylate + H2O + H(+) = (Z)-2-methylaminoacrylate + NH4(+) + CO2
- RidA, Enamine deaminase RidA (COG0251; EC 3.5.99.10): ATSB10_RS11700 (WP_063672988.1, 127 aa)
  (1) 2-iminobutanoate + H2O = 2-oxobutanoate + NH4(+). (2) 2-iminopropanoate + H2O = pyruvate + NH4(+)
- NfnB, Malonic semialdehyde reductase (COG0778; EC 1.1.1.298): ATSB10_RS02205 (WP_063670232.1, 223 aa), ATSB10_RS09640 (WP_063672387.1, 195 aa), ATSB10_RS11515 (WP_063672956.1, 327 aa), ATSB10_RS16545 (WP_063673828.1, 197 aa)
  3-hydroxypropanoate + NADP(+) = 3-oxopropanoate + NADPH + H(+)
- YdfG, 3-hydroxy acid dehydrogenase (COG4221; 1.1.1.298;EC 1.1.1.381): ATSB10_RS08185 (WP_063671981.1, 249 aa), ATSB10_RS14915 (WP_063673539.1, 251 aa), ATSB10_RS14945 (WP_205631145.1, 299 aa)
  3-hydroxypropanoate + NADP(+) = 3-oxopropanoate + NADPH + H(+); L-allo-threonine + NADP(+) = aminoacetone + CO2 + NADPH
- RutF, NADH-flavin reductase (COG1853; EC 1.5.1.42): ATSB10_RS00585 (WP_063669946.1, 202 aa)
  FMNH2 + NAD(+) = FMN + NADH + 2 H(+)
Not found in this genome: UraA (COG2233)
